7,8-dihydroneopterin triphosphate biosynthesis in Vigna angularis var. angularis

Class: Cofactor biosynthesis. Proteins placed by automatic annotation (unreviewed entries).

Sub-pathway: 7,8-dihydroneopterin triphosphate from GTP
Step 1 of 1: GTP cyclohydrolase I (EC 3.5.4.16). Genes: Vigan.04G161600 (VIGAN_04161600, A0A0S3RUP8), Vigan.09G044900 (VIGAN_09044900, A0A0S3SW07)
  GTP + H2O = 7,8-dihydroneopterin 3'-triphosphate + formate + H(+) [RHEA:17473]

Not placed at a step:
Other members. Genes: Vigan.07G213000 (VIGAN_07213000, A0A0S3SK26), Vigan.09G046500 (VIGAN_09046500, A0A0S3SW13), Vigan.09G046000 (VIGAN_09046000, A0A0S3SW83), Vigan.09G044400 (VIGAN_09044400, A0A0S3SWB1)
